Xylene degradation in Mycobacterium celatum
Subsystem of 28045.6 (emmamglass/ProbioticsAndWomensHealth), a genome-scale metabolic model of Mycobacterium celatum. It holds 5 reactions and 3 genes.
The model file names no subsystems; reactions are grouped by the subsystem or pathway that their identifiers have in BiGG, VMH, KEGG or MetaCyc, so a group may be only a fragment of its pathway.
Identifiers like myo:OEM_07480 are KEGG genes, often of other species, which seem to stand in for this genome's matching genes.

1. 2-Hydroxy-5-methyl-cis,cis-muconic-semialdehyde formylhydrolase, EC 3.7.1.9
   2-Hydroxy-5-methyl-cis,cis-muconic semialdehyde + H2O => 2-Hydroxy-cis-hex-2,4-dienoate + Formate + H+  (cytosol)
   Genes: myo:OEM_07480 or hch:HCH_03715

2. rxn03603, EC 1.14.12.-
   Toluate + NADPH + O2 + H+ => 4-Methylcyclohexa-3,5-diene-1,2-cis-diol-1-carboxylic acid + NADP  (cytosol)
   Genes: bph:Bphy_6093

3. rxn03728, EC 1.14.12.-
   o-Toluate + NADH + O2 + H+ => 1,2-Dihydroxy-6-methylcyclohexa-3,5-dienecarboxylate + NAD  (cytosol)
   Genes: bph:Bphy_6093

4. benzoate 1,2-dioxygenase, EC 1.14.12.-
   NADH + O2 + H+ + Toluate => 4-Methylcyclohexa-3,5-diene-1,2-cis-diol-1-carboxylic acid + NAD  (cytosol)
   Genes: bph:Bphy_6093

5. benzoate 1,2-dioxygenase, EC 1.14.12.-
   m-toluate + NADH + O2 + H+ => 1,2-Dihydroxy-3-methylcyclohexa-3,5-dienecarboxylate + NAD  (cytosol)
   Genes: bph:Bphy_6093